Mismatch repair - Marinitoga aeolica
KEGG pathway maeo03430
Organism: Marinitoga aeolica (Prokaryotes > Bacteria > Thermotogota > Marinitoga)
Projected from a reference pathway through KEGG orthologs, so not all of it need apply to this organism.
Only part of this genome's gene assignments is listed here.
Class: Genetic Information Processing > Replication and repair

[Genes]
  ligA (JRV97_10720): DNA ligase (NAD+) [K01972; EC 6.5.1.2]
  dnaN (JRV97_09520): DNA polymerase III subunit beta [K02338; EC 2.7.7.7]
  JRV97_06835: hypothetical protein [K02340; EC 2.7.7.7]
  mutS (JRV97_10770): DNA mismatch repair protein MutS [K03555]
  mutL (JRV97_06555): DNA mismatch repair protein MutL [K03572]
  xseA (JRV97_10520): exodeoxyribonuclease VII large subunit [K03601; EC 3.1.11.6]
  JRV97_02800: ATP-dependent helicase [K03657; EC 5.6.2.4]
  recJ (JRV97_04430): single-stranded-DNA-specific exonuclease [K07462; EC 3.1.-.-]
